Organism: Paenimyroides aestuarii SCSIO 72103, genome GCF_024628805.1 (Bacteroidota); 2 of 46 orthologous groups of one pathway present.

- Cas1, CRISPR-Cas system-associated integrase Cas1 (COG1518): NPX36_RS07495 (WP_257498117.1, 295 aa)
- Cas9, CRISPR-Cas system type-II protein Cas9 (COG3513): NPX36_RS07485 (WP_257498115.1, 1455 aa)
Not found in this genome: Cas3 (COG1203), Csm5 (COG1332), Cmr4 (COG1336), Csm3 (COG1337), Cas2 (COG1343), Cas10 (COG1353), Cmr1 (COG1367), Csm2 (COG1421), Cas4 (COG1468), Csx1 (COG1517), Csm4 (COG1567), Cas6 (COG1583), Cmr6 (COG1604), Cas5 (COG1688), Cmr3 (COG1769), Cas7 (COG1857), Cas3 (COG2254), Cmr5 (COG3337), Csa3 (COG3415), Cas7 (COG3649), Csm6 (COG4006), Cas4 (COG4343), Cas6a (COG5551), Cas10d (COG5930), Cas12a (COG5931), Cas3f (COG5932), Cas5f (COG5933), Cas6e (COG5934), Cas6f (COG5935), Cas7f (COG5936), Cas8a4 (COG5937), Cas8b1 (COG5938), Cas8b2 (COG5939), Cas8b3 (COG5940), Cas8c (COG5941), Cas8e (COG5942), Cas8f (COG5943), Cas8g1 (COG5944), Csb1gr7 (COG5945), Csb5gr5 (COG5946), Csc1gr5 (COG5947), Csc2gr7 (COG5948), Cse2gr11 (COG5949), Csx10gr5 (COG5950)

Pathway or system: CRISPR-Cas system.
